Pathway: Protein export - Kosakonia styphnolobii
KEGG pathway ksy03060
Organism: Kosakonia styphnolobii (Prokaryotes > Bacteria > Enterobacteria > Kosakonia)
Projected from a reference pathway through KEGG orthologs, so not all of it need apply to this organism.
Only part of this genome's gene assignments is listed here.
Class: Genetic Information Processing > Folding, sorting and degradation

[Genes]
* arsA (Q5705_06395): arsenite/tail-anchored protein-transporting ATPase [K01551; EC 7.3.2.7, 7.3.-.-]
* arsA (Q5705_06415): arsenite/tail-anchored protein-transporting ATPase [K01551; EC 7.3.2.7, 7.3.-.-]
* ffs (Q5705_09865): signal recognition particle 4.5S RNA [K01983]
* secE (Q5705_20205): preprotein translocase subunit SecE [K03073]
* secF (Q5705_09520): preprotein translocase subunit SecF [K03074]
* secG (Q5705_13765): preprotein translocase subunit SecG [K03075]
* ftsY (Q5705_05500): fused signal recognition particle receptor [K03110]
* yajC (Q5705_09510): preprotein translocase subunit YajC [K03210]
